GMP biosynthesis in Paenilisteria weihenstephanensis

Class: Purine metabolism. Proteins placed by automatic annotation (unreviewed entries).

Sub-pathway: GMP from XMP (L-Gln route)
Step 1 of 1: GMP synthase (glutamine-hydrolyzing) (EC 6.3.5.2). Genes: guaA (UE46_11685, A0A1S7FW92)
  XMP + L-glutamine + ATP + H2O = GMP + L-glutamate + AMP + diphosphate + 2 H(+) [RHEA:11680]
